Glutamate metabolism in Marinifilum fragile JCM 15579
Subsystem of EMBL GEMs Marinifilum fragile JCM 15579, a genome-scale metabolic model of Marinifilum fragile JCM 15579. It holds 5 reactions and 7 genes.
The model file names no subsystems; reactions are grouped by the subsystem or pathway that their identifiers have in BiGG, VMH, KEGG or MetaCyc, so a group may be only a fragment of its pathway.

reaction | equation | compartment | EC | gene rule | PMID
Glutaminase | L-Glutamine + H2O => L-Glutamate + Ammonium | periplasm | 6.3.5.5 | WP_054718887.1 | -
Glutamine synthetase | ATP + L-Glutamate + Ammonium => ADP + L-Glutamine + H+ + Phosphate | cytosol | 6.3.1.2 | WP_054721037.1 or WP_054722233.1 | -
Glutaminase | L-Glutamine + H2O => L-Glutamate + Ammonium | cytosol | 6.3.5.5 | WP_054721105.1 or WP_054721427.1 | -
Glutamate dehydrogenase  NAD | L-Glutamate + H2O + NAD+ => 2-Oxoglutarate + H+ + NADH + Ammonium | cytosol | 1.4.1.4 | WP_054722237.1 | -
Glutamate dehydrogenase (NADP) | L-Glutamate + H2O + NADP+ <=> 2-Oxoglutarate + H+ + NADPH + Ammonium | cytosol | 1.4.1.4 | WP_054719022.1 or WP_054722237.1 | -